Pathway: Glutathione metabolism - Papilio xuthus (Asian swallowtail)
KEGG pathway pxu00480
Organism: Papilio xuthus (Asian swallowtail) (Eukaryotes > Animals > Insects > Lepidoptera)
Projected from a reference pathway through KEGG orthologs, so not all of it need apply to this organism.
Class: Metabolism > Metabolism of other amino acids

## Glutathione biosynthesis, glutamate => glutathione (module M00118, complete in this genome)
1) L-Glutamate => gamma-L-Glutamyl-L-cysteine. ATP + L-Glutamate + L-Cysteine <=> ADP + Orthophosphate + gamma-L-Glutamyl-L-cysteine (R00894, EC 6.3.2.2). Catalysed by glutamate---cysteine ligase catalytic subunit: Gclc (106117327); glutamate---cysteine ligase regulatory subunit: Gclm (106120763), 106126086.
2) gamma-L-Glutamyl-L-cysteine => Glutathione. ATP + gamma-L-Glutamyl-L-cysteine + Glycine <=> ADP + Orthophosphate + Glutathione (R00497, EC 6.3.2.3). Catalysed by glutathione synthase: 106128108.

## Further reactions
gamma-L-Glutamyl-L-cysteine => L-Cysteine + 5-Oxoproline. gamma-L-Glutamyl-L-cysteine <=> 5-Oxoproline + L-Cysteine (R02743, EC 4.3.2.9). Catalysed by gamma-glutamylcyclotransferase: 106124195, 106124282, 106124283.
5-Oxoproline => L-Glutamate. ATP + 5-Oxoproline + 2 H2O <=> ADP + Orthophosphate + L-Glutamate (R00251, EC 3.5.2.9). Catalysed by 5-oxoprolinase (ATP-hydrolysing): 106128403.
Glutathione => Cys-Gly + L-Glutamate. Glutathione + H2O <=> Cys-Gly + L-Glutamate (R00494, EC 3.4.19.13). Catalysed by gamma-glutamyltranspeptidase / glutathione hydrolase: 106115845, 106125861; gamma-glutamyltranspeptidase / glutathione hydrolase / leukotriene-C4 hydrolase: 106115879, 106115959.
Cys-Gly => Glycine + L-Cysteine. Cys-Gly + H2O <=> L-Cysteine + Glycine (R00899, EC 3.4.11.1, 3.4.11.2). Catalysed by leucyl aminopeptidase: Dip-B (106114418), 106122266; aminopeptidase N: 106116353, Apn1 (106120344), 106120806, Apn2 (106120819), Apn3 (106120935), 106120985, 106121139, 106121196; cytosol aminopeptidase: S-Lap (106126315).
Glutathione + L-Amino acid => (5-L-Glutamyl)-L-amino acid + Cys-Gly. Glutathione + L-Amino acid <=> Cys-Gly + (5-L-Glutamyl)-L-amino acid (R01262, EC 2.3.2.2). Catalysed by gamma-glutamyltranspeptidase / glutathione hydrolase: 106115845, 106125861; gamma-glutamyltranspeptidase / glutathione hydrolase / leukotriene-C4 hydrolase: 106115879, 106115959.
(5-L-Glutamyl)-L-amino acid <=> 5-Oxoproline + L-Amino acid (R03749, EC 4.3.2.9). Catalysed by gamma-glutamylcyclotransferase: 106124195, 106124282, 106124283.
Glutathione => Glutathione disulfide. Insulin + 2 Glutathione <=> Reduced insulin + Glutathione disulfide (R02824, EC 1.8.4.2). Catalysed by protein-disulfide reductase (glutathione): 106116668.
Glutathione => Glutathione disulfide. Lipid hydroperoxide + 2 Glutathione <=> Lipid + Glutathione disulfide + 2 H2O (R03167, EC 1.11.1.12). Catalysed by phospholipid-hydroperoxide glutathione peroxidase: Gtpx (106121901).
RX + Glutathione => R-S-Glutathione. RX + Glutathione <=> Halide + R-S-Glutathione (R03522, EC 2.5.1.18). Catalysed by glutathione S-transferase: gfzf (106113489), GstE12 (106114126), 106114338, 106114388, 106115209, 106115229, 106115234, 106115289, 106115311, GSTo3 (106115870), 106116829, 106116830, 106117349, 106117350, 106117351, GSTe6 (106119401), GSTt1 (106119671), 106121024, GSTo1 (106121486), GSTd1 (106122586), 106127230; prostaglandin-H2 D-isomerase / glutathione transferase: 106122617, 106126515, 106126576, 106126668.
R-S-Glutathione => R-S-Cysteinylglycine + L-Glutamate. R-S-Glutathione + H2O <=> R-S-Cysteinylglycine + L-Glutamate (R03916, EC 2.3.2.2). Catalysed by gamma-glutamyltranspeptidase / glutathione hydrolase: 106115845, 106125861; gamma-glutamyltranspeptidase / glutathione hydrolase / leukotriene-C4 hydrolase: 106115879, 106115959.
R-S-Cysteinylglycine => S-Substituted L-cysteine + Glycine. R-S-Cysteinylglycine + H2O <=> S-Substituted L-cysteine + Glycine (R04951, EC 3.4.11.1, 3.4.11.2). Catalysed by leucyl aminopeptidase: Dip-B, 106122266; aminopeptidase N: 106116353, Apn1, 106120806, Apn2, Apn3, 106120985, 106121139, 106121196; cytosol aminopeptidase: S-Lap.
Glutathione => Glutathione disulfide. Protein dithiol + Glutathione disulfide <=> Protein disulfide + 2 Glutathione (R03915, EC 1.8.4.2). Catalysed by protein-disulfide reductase (glutathione): 106116668.
Glutathione <=> Cys-Gly + 5-Oxoproline (R11861, EC 4.3.2.7). Catalysed by glutathione-specific gamma-glutamylcyclotransferase: 106116787, 106116854.
Glutathione => Glutathione disulfide. 2 Glutathione + ROOH <=> Glutathione disulfide + H2O + ROH (R12578, EC 1.11.1.27). Catalysed by peroxiredoxin 6: Prx6a (106126132).
Spermidine => Spermine. S-Adenosylmethioninamine + Spermidine <=> 5'-Methylthioadenosine + Spermine (R02869, EC 2.5.1.22). Catalysed by spermine synthase: Sms (106125501).
Tryparedoxin => Tryparedoxin disulfide. 2'-Deoxyribonucleoside diphosphate + Tryparedoxin disulfide + H2O <=> Ribonucleoside diphosphate + Tryparedoxin (R08363, EC 1.17.4.1). Catalysed by ribonucleoside-diphosphate reductase subunit M1: RnrL (106125382); ribonucleoside-diphosphate reductase subunit M2: RnrS (106124475).
Trypanothione => Trypanothione disulfide. 2'-Deoxyribonucleoside diphosphate + Trypanothione disulfide + H2O <=> Ribonucleoside diphosphate + Trypanothione (R08364, EC 1.17.4.1). Catalysed by ribonucleoside-diphosphate reductase subunit M1: RnrL; ribonucleoside-diphosphate reductase subunit M2: RnrS.
NADP+ => NADPH. Isocitrate + NADP+ <=> 2-Oxoglutarate + CO2 + NADPH + H+ (R00267, EC 1.1.1.42). Catalysed by isocitrate dehydrogenase: 106117181, Idh (106128500).
NADP+ => NADPH. 6-Phospho-D-gluconate + NADP+ <=> D-Ribulose 5-phosphate + CO2 + NADPH + H+ (R01528, EC 1.1.1.44). Catalysed by 6-phosphogluconate dehydrogenase: Pgd (106126275).
NADP+ => NADPH. beta-D-Glucose 6-phosphate + NADP+ <=> D-Glucono-1,5-lactone 6-phosphate + NADPH + H+ (R02736, EC 1.1.1.363, 1.1.1.49). Catalysed by glucose-6-phosphate 1-dehydrogenase: Zw (106127514).
L-Ornithine => Putrescine. L-Ornithine <=> Putrescine + CO2 (R00670, EC 4.1.1.17). Catalysed by ornithine decarboxylase: 106123288, 106127875.
Putrescine => Spermidine. S-Adenosylmethioninamine + Putrescine <=> 5'-Methylthioadenosine + Spermidine (R01920, EC 2.5.1.16). Catalysed by spermidine synthase: SpdS (106127813).
Cadaverine => Aminopropylcadaverine. S-Adenosylmethioninamine + Cadaverine <=> 5'-Methylthioadenosine + Aminopropylcadaverine (R08359, EC 2.5.1.16). Catalysed by spermidine synthase: SpdS.

## Modules complete in this genome
Glutathione biosynthesis, glutamate => glutathione (M00118)
